One subsystem of EMBL GEMs Desulfobulbus japonicus DSM 18378, a genome-scale metabolic model of Desulfobulbus japonicus DSM 18378: 3 reactions and 3 genes.
The model file names no subsystems; reactions are grouped by the subsystem or pathway that their identifiers have in BiGG, VMH, KEGG or MetaCyc, so a group may be only a fragment of its pathway.

reaction | equation | compartment | EC | gene rule | PMID
Adenylate kinase (Inorganic triphosphate) | AMP + Inorganic triphosphate <-> ADP + Diphosphate | cytosol | 2.7.4.3 | WP_028580384.1 | -
CMP deaminase | CMP + H+ + H2O -> Ammonium + UMP | cytosol | 3.5.4.12 | WP_028580300.1 | -
CTP synthase  NH3 | ATP + Ammonium + UTP -> ADP + CTP + 2 H+ + Phosphate | cytosol | 6.3.4.2 | WP_028580829.1 | -

Subsystem: Nucleotide Metabolism